Photosynthesis > calvin cycle > ribulose-1,5-bisphosphat carboxylase/oxygenase (RuBisCo) activity > RuBisCo assembly > CPN60 chaperonin heterodimer
Punica granatum, MapMan bin assignment (PLAZA 5.0)

Identifier: 1.2.1.2.1
Parent bin: Photosynthesis > calvin cycle > ribulose-1,5-bisphosphat carboxylase/oxygenase (RuBisCo) activity > RuBisCo assembly
Child terms with annotated genes: Photosynthesis > calvin cycle > ribulose-1,5-bisphosphat carboxylase/oxygenase (RuBisCo) activity > RuBisCo assembly > CPN60 chaperonin heterodimer > subunit alpha (2); Photosynthesis > calvin cycle > ribulose-1,5-bisphosphat carboxylase/oxygenase (RuBisCo) activity > RuBisCo assembly > CPN60 chaperonin heterodimer > subunit beta (3)

Photosynthesis > calvin cycle > ribulose-1,5-bisphosphat carboxylase/oxygenase (RuBisCo) activity > RuBisCo assembly > CPN60 chaperonin heterodimer > subunit alpha (2):
- PGR004G2346
- PGR102G2345

Photosynthesis > calvin cycle > ribulose-1,5-bisphosphat carboxylase/oxygenase (RuBisCo) activity > RuBisCo assembly > CPN60 chaperonin heterodimer > subunit beta (3):
PGR102G3215, PGR119G1619, PGR119G2340
